Lipoprotein biosynthesis (diacylglyceryl transfer) in Sphingomonas alpina

Class: Protein modification. Proteins placed by automatic annotation (unreviewed entries).

Member: phosphatidylglycerol--prolipoprotein diacylglyceryl transferase (EC 2.5.1.145). Genes: lgt (H3Z74_22585, A0A7H0LIA1)
  L-cysteinyl-[prolipoprotein] + a 1,2-diacyl-sn-glycero-3-phospho-(1'-sn-glycerol) = an S-1,2-diacyl-sn-glyceryl-L-cysteinyl-[prolipoprotein] + sn-glycerol 1-phosphate + H(+) [RHEA:56712]
